# Mycoplasmopsis bovis S0824_09_M10

Carbohydrate-active enzymes of this genome, by CAZy family (locus or protein name [GenBank protein]).
Taxonomy ID: 28903
Lineage: cellular organisms; Bacteria; Bacillati; Mycoplasmatota; Mycoplasmoidales; Metamycoplasmataceae; Mycoplasmopsis
GlycosylTransferases (GT) in 3 proteins

GT2
  S082409M10_5390 [BGJ34485.1]
  S082409M10_4790 [BGJ34425.1]
  S082409M10_0580 [BGJ34004.1]